Galactose metabolism in Vibrio marinisediminis

Class: Carbohydrate metabolism. Proteins placed by automatic annotation (unreviewed entries).

Member: UDP-glucose 4-epimerase (EC 5.1.3.2). Genes: galE (H2O73_10470, A0A7W2FR67)
  UDP-alpha-D-glucose = UDP-alpha-D-galactose [RHEA:22168]
